Organism: Lapillicoccus jejuensis. Proteins placed by automatic annotation (unreviewed entries).

Sub-pathway: glycine from L-serine
Step 1 of 1: glycine hydroxymethyltransferase (EC 2.1.2.1). Genes: glyA (FB458_2728, A0A542E2R1)
  (6R)-5,10-methylene-5,6,7,8-tetrahydrofolate + glycine + H2O = (6S)-5,6,7,8-tetrahydrofolate + L-serine [RHEA:15481]

Pathway: glycine biosynthesis (amino-acid biosynthesis) in Lapillicoccus jejuensis.
